# Protein modification > targeting peptide maturation > plastid > plastidial protease (EGY)

Organism: Cucumis sativus L.
Source: MapMan bin assignment (PLAZA 5.0)

Genes assigned to this bin (2):
- CsaV3_6G001740
- CsaV3_4G012000

Identifier: 18.11.3.1
Parent bin: Protein modification > targeting peptide maturation > plastid
